Organism: Micromonas commoda
Source: MapMan bin assignment (PLAZA 5.0)

Genes assigned to this bin (3):
- MCO13G309
- MCO15G681
- MCO16G568

MapMan bin: Redox homeostasis > tocopherol biosynthesis > gamma-tocopherol methyltransferase (VTE4/TMT)
Identifier: 10.6.6
Parent bin: Redox homeostasis > tocopherol biosynthesis
